Cellular respiration > tricarboxylic acid cycle > succinate dehydrogenase complex > assembly
Magnolia biondii, MapMan bin assignment (PLAZA 5.0)

Identifier: 2.3.6.2
Parent bin: Cellular respiration > tricarboxylic acid cycle > succinate dehydrogenase complex
Child terms with annotated genes: Cellular respiration > tricarboxylic acid cycle > succinate dehydrogenase complex > assembly > assembly factor (SDHAF4) (1)

Cellular respiration > tricarboxylic acid cycle > succinate dehydrogenase complex > assembly > assembly factor (SDHAF4) (1):
MBI06_g08457_MAGBIO
